Phosphatidylethanolamine biosynthesis in Tursiops truncatus

Class: Phospholipid metabolism. Proteins placed by automatic annotation (unreviewed entries).

Sub-pathway: phosphatidylethanolamine from CDP-diacylglycerol
Step 2 of 2: phosphatidylserine decarboxylase (EC 4.1.1.65). Genes: PISD (A0A2U3VAK9)
  a 1,2-diacyl-sn-glycero-3-phospho-L-serine + H(+) = a 1,2-diacyl-sn-glycero-3-phosphoethanolamine + CO2 [RHEA:20828]

Sub-pathway: phosphatidylethanolamine from ethanolamine
Step 2 of 3: ethanolamine-phosphate cytidylyltransferase (EC 2.7.7.14). Genes: PCYT2 (A0A2U4BSS0)
  phosphoethanolamine + CTP + H(+) = CDP-ethanolamine + diphosphate [RHEA:24592]

Not placed at a step:
Other members. Genes: PCYT2 (A0A2U4BSS4)
